# Glyoxylate and dicarboxylate metabolism - Mycolicibacterium moriokaense
KEGG pathway mmor00630
Organism: Mycolicibacterium moriokaense (Prokaryotes > Bacteria > Actinomycetota > Mycolicibacterium)
Projected from a reference pathway through KEGG orthologs, so not all of it need apply to this organism.
Class: Metabolism > Carbohydrate metabolism

Glyoxylate cycle (module M00012, complete in this genome):
1. Acetyl-CoA + Oxaloacetate <=> Citrate. Citrate + CoA <=> Acetyl-CoA + H2O + Oxaloacetate (R00351, EC 2.3.3.1). Catalysed by citrate synthase: citA (MMOR_14770), gltA (MMOR_14810).
2. Citrate <=> cis-Aconitate. Citrate <=> cis-Aconitate + H2O (R01325, EC 4.2.1.3). Catalysed by aconitate hydratase A / 2-methylisocitrate dehydratase: acnA (MMOR_37310).
3. cis-Aconitate <=> Isocitrate. Isocitrate <=> cis-Aconitate + H2O (R01900, EC 4.2.1.3). Catalysed by aconitate hydratase A / 2-methylisocitrate dehydratase: acnA.
4. Isocitrate => Glyoxylate. Isocitrate <=> Succinate + Glyoxylate (R00479, EC 4.1.3.1). Catalysed by isocitrate/methylisocitrate lyase: aceA_2 (MMOR_58650), aceA_1 (MMOR_34480).
5. Acetyl-CoA + Glyoxylate <=> (S)-Malate. (S)-Malate + CoA <=> Acetyl-CoA + H2O + Glyoxylate (R00472, EC 2.3.3.9). Catalysed by malate synthase: glcB (MMOR_33020).
6. (S)-Malate <=> Oxaloacetate. (S)-Malate + NAD+ <=> Oxaloacetate + NADH + H+ (R00342, EC 1.1.1.37). Catalysed by malate dehydrogenase: mdh (MMOR_21140).

Propanoyl-CoA metabolism, propanoyl-CoA => succinyl-CoA (module M00741, complete in this genome):
1. Propanoyl-CoA => (S)-Methylmalonyl-CoA. ATP + Propanoyl-CoA + HCO3- <=> ADP + Orthophosphate + (S)-Methylmalonyl-CoA (R01859, EC 6.4.1.3). Catalysed by acetyl-CoA/propionyl-CoA/long-chain acyl-CoA carboxylase, biotin carboxylase, biotin carboxyl carrier protein: MMOR_51410; acetyl-CoA/propionyl-CoA carboxylase carboxyl transferase subunit: MMOR_29420; propionyl-CoA/long-chain acyl-CoA carboxylase carboxyl transferase subunit: MMOR_51360; acyl-CoA carboxylase epsilon subunit: MMOR_51370.
2. (S)-Methylmalonyl-CoA => (R)-Methylmalonyl-CoA. (R)-Methylmalonyl-CoA <=> (S)-Methylmalonyl-CoA (R02765, EC 5.1.99.1). Catalysed by methylmalonyl-CoA/ethylmalonyl-CoA epimerase: mce (MMOR_22380).
3. (R)-Methylmalonyl-CoA <=> Succinyl-CoA (R00833, EC 5.4.99.2). Catalysed by methylmalonyl-CoA mutase: MMOR_37140, mutA (MMOR_37150); methylmalonyl-CoA mutase, N-terminal domain: MMOR_22810; methylmalonyl-CoA mutase, C-terminal domain: MMOR_22820.

Further reactions:
* Acetyl-CoA => Acetoacetyl-CoA. 2 Acetyl-CoA <=> CoA + Acetoacetyl-CoA (R00238, EC 2.3.1.9). Catalysed by acetyl-CoA C-acetyltransferase: MMOR_00790, MMOR_01020, MMOR_01800, MMOR_05890, MMOR_05910, MMOR_06110, fadA6 (MMOR_11990), MMOR_12160, MMOR_12430, MMOR_14370, MMOR_15600, MMOR_16210, MMOR_17940, MMOR_22390, MMOR_33330, MMOR_45160, MMOR_48010.
* (2S)-Ethylmalonyl-CoA <=> (2R)-Ethylmalonyl-CoA (R09979, EC 5.1.99.1). Catalysed by methylmalonyl-CoA/ethylmalonyl-CoA epimerase: mce.
* D-Ribulose 1,5-bisphosphate => 2-Phosphoglycolate + 3-Phospho-D-glycerate. D-Ribulose 1,5-bisphosphate + Oxygen <=> 3-Phospho-D-glycerate + 2-Phosphoglycolate (R03140, EC 4.1.1.39). Catalysed by ribulose-bisphosphate carboxylase large chain: cbbL (MMOR_25020); ribulose-bisphosphate carboxylase small chain: MMOR_25010.
* 2-Phosphoglycolate => Glycolate. 2-Phosphoglycolate + H2O <=> Glycolate + Orthophosphate (R01334, EC 3.1.3.18). Catalysed by phosphoglycolate phosphatase: MMOR_29750.
* Glycolate + Oxygen <=> Glyoxylate + Hydrogen peroxide (R00475, EC 1.1.3.15). Catalysed by glycolate dehydrogenase FAD-linked subunit: MMOR_03970, MMOR_21360.
* Hydrogen peroxide => Oxygen. 2 Hydrogen peroxide <=> Oxygen + 2 H2O (R00009, EC 1.11.1.6). Catalysed by catalase: MMOR_09250.
* Glycine => L-Serine. 5,10-Methylenetetrahydrofolate + Glycine + H2O <=> Tetrahydrofolate + L-Serine (R00945, EC 2.1.2.1). Catalysed by glycine hydroxymethyltransferase: glyA (MMOR_18160).
* Glycine => Ammonia. Glycine + Tetrahydrofolate + NAD+ <=> 5,10-Methylenetetrahydrofolate + Ammonia + CO2 + NADH + H+ (R01221, EC 1.4.1.27). Catalysed by glycine cleavage system P protein (glycine dehydrogenase): gcvP (MMOR_32990); dihydrolipoyl dehydrogenase: lpdA (MMOR_58700); glycine cleavage system T protein (aminomethyltransferase): gcvT (MMOR_30120), MMOR_34880; glycine cleavage system H protein: gcvH (MMOR_32940).
* Oxalate => Formate. Oxalate <=> Formate + CO2 (R00522, EC 4.1.1.2). Catalysed by oxalate decarboxylase: MMOR_07120, MMOR_13060.
* 2-Oxoglutarate + Glyoxylate => 2-Hydroxy-3-oxoadipate. 2-Hydroxy-3-oxoadipate + CO2 <=> 2-Oxoglutarate + Glyoxylate (R00474, EC 2.2.1.5). Catalysed by multifunctional 2-oxoglutarate metabolism enzyme: kgd (MMOR_21190).
* Glycolate => Glyoxylate. Glycolate + Acceptor <=> Glyoxylate + Reduced acceptor (R00476, EC 1.1.99.14). Catalysed by glycolate dehydrogenase FAD-linked subunit: MMOR_03970, MMOR_21360.
* L-Glutamate => L-Glutamine. ATP + L-Glutamate + Ammonia <=> ADP + Orthophosphate + L-Glutamine (R00253, EC 6.3.1.2). Catalysed by glutamine synthetase: glnT (MMOR_09130), glnN (MMOR_25700), MMOR_27340, glnA_1 (MMOR_29950), glnA_2 (MMOR_30000), glnA_3 (MMOR_33660), MMOR_41390.
* Hydroxypyruvate <=> 2-Hydroxy-3-oxopropanoate (R01394, EC 5.3.1.22). Catalysed by hydroxypyruvate isomerase: MMOR_25840.
* D-Glycerate => 2-Phospho-D-glycerate. D-Glycerate + ATP <=> 2-Phospho-D-glycerate + ADP (R08572, EC 2.7.1.165). Catalysed by glycerate 2-kinase: MMOR_42360.
* Acetate => Acetyl-CoA. ATP + Acetate + CoA <=> AMP + Diphosphate + Acetyl-CoA (R00235, EC 6.2.1.1). Catalysed by acetyl-CoA synthetase: MMOR_10820.
* N-Formylderivatives => Formate. 10-Formyltetrahydrofolate + H2O <=> Formate + Tetrahydrofolate (R00944, EC 3.5.1.10). Catalysed by formyltetrahydrofolate deformylase: MMOR_45210.

Modules complete in this genome:
* Glyoxylate cycle (M00012)
* Propanoyl-CoA metabolism, propanoyl-CoA => succinyl-CoA (M00741)
* Glycine cleavage system (M00621)
